MapMan bin: transport > metabolite transporters at the mitochondrial membrane;transport > unspecified anions
Species: Chlamydomonas reinhardtii
Database: MapMan bin assignment (MapMan 3, JGI v5.5)
Parent bin: transport > metabolite transporters at the mitochondrial membrane;transport

Genes assigned to this bin (1):
- CHLRE_05g241950v5 (uncharacterized protein)
